Oxidative phosphorylation in Streptomyces argyrophylli

Class: Energy metabolism. Proteins placed by automatic annotation (unreviewed entries).

Member: cytochrome-c oxidase (EC 7.1.1.9). Genes: ctaD (HKX69_02505, A0A6M4PD66), ctaD (HKX69_16705, A0A6M4PMH7), ctaD (HKX69_25170, A0A6M4PNZ1), ctaD (HKX69_27360, A0A6M4PRY5)
  4 Fe(II)-[cytochrome c] + O2 + 8 H(+)(in) = 4 Fe(III)-[cytochrome c] + 2 H2O + 4 H(+)(out) [RHEA:11436]
